Organism: Oryza rufipogon
Source: OrufipogonCyc enzyme list, placed on PMN pathways by enzyme name (computationally predicted pathway/genome database)

Reaction steps:
1. oleoyl-CoA + a glycerolipid <=> a [glycerolipid]-oleate + coenzyme A (EC 2.3.1.23)
   no enzyme is linked to this step in the database
2. a [glycerolipid]-oleate + 2 reduced ferredoxin [iron-sulfur] cluster + dioxygen + 2 H+ => a [glycerolipid]-linoleate + 2 oxidized ferredoxin [iron-sulfur] cluster + 2 H2O (EC 1.14.19.23)
   no enzyme is linked to this step in the database
3. a [glycerolipid]-oleate + 2 ferrocytochrome b5 + dioxygen + 2 H+ => a [glycerolipid]-linoleate + 2 ferricytochrome b5 + 2 H2O (EC 1.14.19.22)
   enzyme: oleoyl-lipid 12-desaturase, encoded by ORUFI08G18050
   follows step 1
4. a [glycerolipid]-linoleate + coenzyme A => linoleoyl-CoA + a glycerolipid (EC 2.3.1.23)
   no enzyme is linked to this step in the database
   follows step 2

Genes (1): ORUFI08G18050

The pathway described above is: linoleate biosynthesis I (plants)

Identifier: PWY-5995
Pathway class: Linoleate Biosynthesis
Linked pathways: oleoyl-CoA -> oleate biosynthesis I (plants); a [glycerolipid]-linoleate -> α-linolenate biosynthesis I (plants and red algae)
Evidence in the reference record: curator inference

Summary (from the reference record of this pathway):
Linoleate (18:2) is a polyunsaturated fatty acid that is abundant in many vegetable oils, especially safflower and sunflower oils. It is an essential dietary requirement for all mammals that lack the delta12 desaturase that produces it. Linolenate (18:3), a further desaturated form from linoleate is the precursor of plant hormone jasmonic acids. Linoleate is derived from oleate (18:1). The second double bound was inserted after oleate is attached to lipids (see glycolipid desaturation, phospholipid desaturation). As depicted here, free oleate after released from oleoyl-[acp], is activated as oleoyl-CoA. Oleoyl-CoA is then incorporated into lipids and is further desaturated to linoleoyl groups.
